# Manes.03G011000 targets

Organism: Manihot esculenta
Source: PlantRegMap
Method: promoter motif matches that lie in conserved elements or pass the FunTFBS conservation filter

Targets with a functional binding site (FunTFBS) (536):
Manes.13G044800, Manes.14G072700, Manes.16G042000, Manes.17G052000, Manes.15G005900, Manes.04G092600, Manes.17G049300, Manes.07G119600, Manes.11G005500, Manes.11G110100, Manes.07G119400, Manes.04G140100, Manes.12G003400, Manes.06G073300, Manes.11G048700, Manes.01G160800, Manes.10G141300, Manes.11G114700, Manes.S022900, Manes.09G174700, Manes.05G059400, Manes.05G018400, Manes.13G089100, Manes.04G152200, Manes.12G096400,
Manes.04G111900, Manes.02G015400, Manes.02G183600, Manes.18G118900, Manes.18G118500, Manes.08G069900, Manes.13G125700, Manes.11G011800, Manes.01G195200, Manes.14G068700, Manes.06G079900, Manes.10G151000, Manes.10G141000, Manes.03G177100, Manes.05G077100, Manes.03G075500, Manes.10G048600, Manes.15G022100, Manes.S075200, Manes.17G024700, Manes.14G001100, Manes.08G129200, Manes.14G112800, Manes.08G031800, Manes.11G014500,
Manes.12G097600, Manes.02G140800, Manes.02G084300, Manes.05G039000, Manes.13G020400, Manes.11G002300, Manes.14G113500, Manes.03G170300, Manes.14G114100, Manes.01G262400, Manes.07G076100, Manes.10G152500, Manes.16G092400, Manes.18G094500, Manes.01G212400, Manes.09G151400, Manes.18G058500, Manes.07G054900, Manes.18G065300, Manes.08G033700, Manes.10G132300, Manes.01G089700, Manes.05G120200, Manes.14G073800, Manes.05G046800,
Manes.02G113100, Manes.09G105200, Manes.15G124900, Manes.12G087700, Manes.16G043800, Manes.02G084400, Manes.01G192100, Manes.S072900, Manes.07G069900, Manes.12G090100, Manes.04G066000, Manes.02G193500, Manes.11G002200, Manes.04G110500, Manes.06G010500, Manes.15G046300, Manes.13G098200, Manes.14G088100, Manes.12G149900, Manes.14G141900, Manes.04G083100, Manes.12G073000, Manes.11G031900, Manes.13G119800, Manes.14G058900,
Manes.14G095100, Manes.06G050900, Manes.12G116400, Manes.14G145100, Manes.08G109700, Manes.01G034300, Manes.10G073400, Manes.11G028100, Manes.02G070800, Manes.07G010600, Manes.08G137200, Manes.13G059400, Manes.09G172300, Manes.04G156200, Manes.02G135000, Manes.07G061100, Manes.07G005300, Manes.16G120800, Manes.08G031700, Manes.02G001700, Manes.01G220400, Manes.06G163400, Manes.01G013900, Manes.04G026400, Manes.02G189900,
Manes.16G035200, Manes.07G015000, Manes.03G138400, Manes.13G014600, Manes.02G190300, Manes.04G010700, Manes.01G051400, Manes.16G024000, Manes.14G050500, Manes.12G062700, Manes.17G010000, Manes.05G193600, Manes.16G046900, Manes.01G073900, Manes.05G117000, Manes.03G041500, Manes.02G184100, Manes.01G164100, Manes.01G102900, Manes.03G090100, Manes.01G087200, Manes.08G020400, Manes.14G050400, Manes.06G177200, Manes.03G156300,
Manes.12G148400, Manes.15G129300, Manes.13G029400, Manes.03G072600, Manes.14G074100, Manes.06G155200, Manes.01G224300, Manes.05G002800, Manes.09G175200, Manes.12G098600, Manes.10G039000, Manes.12G066500, Manes.03G156200, Manes.06G126300, Manes.14G143300, Manes.07G064800, Manes.01G176100, Manes.03G197900, Manes.02G083700, Manes.08G007000, Manes.16G127100, Manes.05G182100, Manes.18G098000, Manes.01G192500, Manes.13G143500,
Manes.11G124100, Manes.07G097500, Manes.14G110200, Manes.04G101400, Manes.01G036700, Manes.12G117500, Manes.13G044000, Manes.10G087700, Manes.10G017000, Manes.12G093700, Manes.04G128100, Manes.11G143800, Manes.05G176900, Manes.02G198100, Manes.09G182800, Manes.01G153300, Manes.05G070100, Manes.17G035100, Manes.15G053500, Manes.16G030500, Manes.05G075300, Manes.17G098300, Manes.04G003100, Manes.08G030900, Manes.01G161700,
Manes.10G030200, Manes.16G017600, Manes.11G079700, Manes.14G003600, Manes.12G016200, Manes.15G191800, Manes.11G140300, Manes.01G245800, Manes.14G086000, Manes.17G086400, Manes.04G123500, Manes.12G093600, Manes.16G106800, Manes.18G081900, Manes.01G061200, Manes.15G046200, Manes.01G012500, Manes.05G170900, Manes.09G009600, Manes.05G095400, Manes.03G160600, Manes.12G152600, Manes.17G046400, Manes.05G039800, Manes.09G021600,
Manes.09G019900, Manes.09G009500, Manes.07G058200, Manes.13G112800, Manes.08G018300, Manes.12G110600, Manes.11G091500, Manes.10G119500, Manes.05G003600, Manes.05G008300, Manes.11G088000, Manes.05G107600, Manes.16G029100, Manes.07G049900, Manes.05G110200, Manes.01G035000, Manes.13G062400, Manes.15G002500, Manes.08G056800, Manes.11G081600, Manes.08G058200, Manes.02G079000, Manes.18G001900, Manes.16G003000, Manes.18G023800,
Manes.03G025700, Manes.15G091000, Manes.11G126600, Manes.14G130200, Manes.01G179500, Manes.14G026000, Manes.02G207500, Manes.09G055100, Manes.14G001200, Manes.07G113300, Manes.09G146900, Manes.10G042600, Manes.03G169500, Manes.04G033500, Manes.16G115300, Manes.05G040800, Manes.17G051300, Manes.17G040900, Manes.04G034800, Manes.07G028200, Manes.05G060300, Manes.06G144300, Manes.01G242400, Manes.11G000300, Manes.06G008200,
Manes.16G080300, Manes.12G051300, Manes.18G041900, Manes.01G102700, Manes.11G162100, Manes.07G106100, Manes.09G059900, Manes.10G127600, Manes.09G037200, Manes.02G178100, Manes.S092400, Manes.05G149600, Manes.11G009300, Manes.05G045200, Manes.15G050200, Manes.15G182700, Manes.06G041700, Manes.16G027700, Manes.10G125400, Manes.14G166800, Manes.05G177700, Manes.01G153400, Manes.05G158700, Manes.15G168200, Manes.03G066900,
Manes.15G187400, Manes.01G031700, Manes.02G083900, Manes.01G269400, Manes.16G071100, Manes.05G078400, Manes.17G024300, Manes.03G200800, Manes.10G035000, Manes.01G232400, Manes.18G119400, Manes.06G064500, Manes.13G072800, Manes.08G098200, Manes.13G135000, Manes.02G085300, Manes.03G131900, Manes.14G143200, Manes.08G097200, Manes.09G006100, Manes.04G163600, Manes.05G161100, Manes.07G131900, Manes.17G058400, Manes.05G143400,
Manes.08G003700, Manes.04G057200, Manes.14G145700, Manes.02G193800, Manes.11G033400, Manes.15G048600, Manes.14G090100, Manes.12G035400, Manes.12G051400, Manes.14G070900, Manes.08G037400, Manes.04G165400, Manes.09G116500, Manes.17G015800, Manes.01G113400, Manes.08G149700, Manes.S000500, Manes.02G095300, Manes.07G031800, Manes.11G033300, Manes.03G050300, Manes.13G007200, Manes.01G131900, Manes.06G009900, Manes.03G042600,
Manes.06G075900, Manes.11G120400, Manes.18G124500, Manes.01G116800, Manes.08G096900, Manes.01G214300, Manes.10G119400, Manes.03G136600, Manes.17G080300, Manes.11G096500, Manes.09G161700, Manes.06G031800, Manes.02G117700, Manes.04G159200, Manes.10G003600, Manes.13G103000, Manes.03G200000, Manes.03G057200, Manes.18G048200, Manes.12G103100, Manes.09G142100, Manes.14G018000, Manes.03G195300, Manes.09G038600, Manes.02G180300,
Manes.08G160800, Manes.13G044900, Manes.03G029600, Manes.06G028600, Manes.11G072500, Manes.17G000100, Manes.13G116500, Manes.07G120500, Manes.12G124200, Manes.01G021300, Manes.14G023500, Manes.12G086600, Manes.13G043300, Manes.07G097200, Manes.17G016400, Manes.16G060000, Manes.14G047600, Manes.10G019400, Manes.06G172900, Manes.03G146500, Manes.18G055500, Manes.01G195700, Manes.13G123300, Manes.06G162100, Manes.11G004500,
Manes.10G101100, Manes.12G080800, Manes.01G237400, Manes.15G099700, Manes.01G246400, Manes.07G097400, Manes.03G188100, Manes.06G162700, Manes.17G076800, Manes.07G130100, Manes.05G167000, Manes.01G273000, Manes.02G056500, Manes.14G102800, Manes.09G162800, Manes.13G116400, Manes.04G004900, Manes.14G090200, Manes.03G055400, Manes.18G072700, Manes.12G052900, Manes.08G029500, Manes.05G081700, Manes.02G016400, Manes.16G103800,
Manes.01G017500, Manes.15G035800, Manes.03G139900, Manes.05G149700, Manes.10G131700, Manes.14G127800, Manes.01G221100, Manes.08G170100, Manes.09G108500, Manes.04G062800, Manes.13G049500, Manes.04G028000, Manes.13G136900, Manes.10G064200, Manes.04G101300, Manes.02G045500, Manes.15G085900, Manes.S029200, Manes.07G059200, Manes.09G143900, Manes.03G178700, Manes.04G031500, Manes.05G195100, Manes.06G047300, Manes.13G017600,
Manes.03G035400, Manes.17G042000, Manes.10G151100, Manes.02G163800, Manes.03G124500, Manes.08G014500, Manes.14G129800, Manes.11G034300, Manes.08G044100, Manes.15G050300, Manes.08G063100, Manes.18G104300, Manes.18G006100, Manes.03G124400, Manes.01G053700, Manes.03G056100, Manes.11G155100, Manes.01G154900, Manes.S056900, Manes.08G086100, Manes.11G114200, Manes.15G011100, Manes.04G083200, Manes.15G049700, Manes.11G122000,
Manes.04G087900, Manes.13G045100, Manes.14G077200, Manes.01G194300, Manes.16G014300, Manes.08G028900, Manes.14G069200, Manes.06G002700, Manes.05G115000, Manes.10G031000, Manes.03G176400, Manes.S008400, Manes.08G140900, Manes.15G151500, Manes.18G089200, Manes.13G026900, Manes.04G091900, Manes.18G073900, Manes.11G078400, Manes.01G253700, Manes.05G155000, Manes.09G063800, Manes.12G041000, Manes.15G023000, Manes.01G157600,
Manes.S093200, Manes.02G018200, Manes.03G158300, Manes.04G145700, Manes.10G121700, Manes.17G024900, Manes.06G141500, Manes.12G052800, Manes.17G081200, Manes.10G107300, Manes.01G044600, Manes.11G052200, Manes.01G188500, Manes.01G164000, Manes.06G090800, Manes.03G195800, Manes.05G063900, Manes.04G025100, Manes.13G066800, Manes.18G042600, Manes.01G084300, Manes.S046600, Manes.03G187300, Manes.11G142400, Manes.13G047200,
Manes.16G087800, Manes.08G059300, Manes.17G048200, Manes.12G153900, Manes.10G076000, Manes.12G008400, Manes.01G259100, Manes.02G025600, Manes.17G009400, Manes.04G084900, Manes.18G082000

Targets with a motif in a conserved element (869):
Manes.01G005100 Manes.01G006400 Manes.01G010900 Manes.01G016300 Manes.01G025900 Manes.01G026600 Manes.01G039200 Manes.01G041500 Manes.01G043800 Manes.01G044200 Manes.01G044800 Manes.01G045500 Manes.01G047000 Manes.01G050900 Manes.01G052100 Manes.01G053500 Manes.01G056600 Manes.01G058600 Manes.01G066300 Manes.01G067600 Manes.01G070900 Manes.01G071600 Manes.01G071800 Manes.01G074700 Manes.01G078100
Manes.01G082400 Manes.01G082500 Manes.01G082600 Manes.01G086300 Manes.01G095200 Manes.01G100500 Manes.01G100600 Manes.01G106900 Manes.01G108700 Manes.01G111900 Manes.01G126800 Manes.01G141500 Manes.01G142600 Manes.01G153100 Manes.01G163300 Manes.01G165100 Manes.01G166400 Manes.01G176000 Manes.01G176200 Manes.01G180900 Manes.01G186600 Manes.01G192000 Manes.01G195100 Manes.01G203100 Manes.01G208100
Manes.01G213600 Manes.01G215100 Manes.01G216800 Manes.01G224400 Manes.01G224600 Manes.01G224800 Manes.01G224900 Manes.01G225600 Manes.01G229900 Manes.01G231300 Manes.01G237000 Manes.01G238800 Manes.01G239100 Manes.01G239400 Manes.01G239700 Manes.01G244300 Manes.01G253200 Manes.01G262300 Manes.01G262500 Manes.01G263900 Manes.01G264700 Manes.01G265400 Manes.01G267600 Manes.01G268300 Manes.01G268800
Manes.01G271800 Manes.02G002400 Manes.02G005600 Manes.02G015100 Manes.02G016600 Manes.02G031400 Manes.02G032200 Manes.02G032300 Manes.02G032500 Manes.02G036300 Manes.02G046300 Manes.02G067200 Manes.02G092200 Manes.02G092600 Manes.02G096300 Manes.02G102800 Manes.02G103200 Manes.02G108400 Manes.02G111000 Manes.02G111800 Manes.02G120200 Manes.02G120800 Manes.02G123100 Manes.02G128000 Manes.02G138100
Manes.02G144800 Manes.02G145800 Manes.02G148200 Manes.02G149000 Manes.02G149300 Manes.02G151700 Manes.02G153400 Manes.02G158700 Manes.02G159800 Manes.02G166000 Manes.02G167200 Manes.02G168300 Manes.02G168400 Manes.02G177700 Manes.02G177800 Manes.02G178400 Manes.02G178700 Manes.02G191100 Manes.02G191900 Manes.02G194100 Manes.02G197600 Manes.02G198400 Manes.02G203600 Manes.02G213100 Manes.02G222600
Manes.02G227200 Manes.03G004500 Manes.03G013900 Manes.03G024500 Manes.03G026700 Manes.03G028000 Manes.03G028900 Manes.03G039000 Manes.03G048200 Manes.03G051700 Manes.03G055700 Manes.03G058900 Manes.03G066500 Manes.03G068800 Manes.03G070300 Manes.03G072000 Manes.03G072500 Manes.03G076900 Manes.03G078700 Manes.03G081800 Manes.03G100500 Manes.03G101200 Manes.03G101300 Manes.03G109300 Manes.03G109500
Manes.03G110500 Manes.03G112700 Manes.03G116500 Manes.03G129000 Manes.03G129100 Manes.03G131200 Manes.03G132000 Manes.03G132300 Manes.03G134000 Manes.03G134400 Manes.03G152800 Manes.03G158400 Manes.03G159300 Manes.03G174900 Manes.03G177200 Manes.03G179600 Manes.03G187700 Manes.03G189700 Manes.03G197500 Manes.03G202200 Manes.04G004200 Manes.04G007800 Manes.04G008400 Manes.04G011400 Manes.04G012200
Manes.04G015500 Manes.04G022900 Manes.04G023900 Manes.04G024100 Manes.04G029500 Manes.04G034200 Manes.04G035100 Manes.04G056100 Manes.04G058500 Manes.04G060100 Manes.04G061200 Manes.04G061800 Manes.04G061900 Manes.04G063200 Manes.04G064200 Manes.04G068600 Manes.04G073300 Manes.04G073800 Manes.04G076800 Manes.04G082200 Manes.04G082300 Manes.04G088800 Manes.04G090500 Manes.04G091800 Manes.04G093900
Manes.04G097200 Manes.04G101100 Manes.04G113000 Manes.04G115900 Manes.04G117200 Manes.04G130000 Manes.04G130100 Manes.04G131000 Manes.04G132800 Manes.04G133500 Manes.04G142400 Manes.04G143200 Manes.04G143800 Manes.04G152700 Manes.04G152800 Manes.04G158000 Manes.05G001300 Manes.05G004700 Manes.05G011100 Manes.05G011500 Manes.05G012000 Manes.05G013000 Manes.05G013600 Manes.05G014500 Manes.05G017600
Manes.05G019600 Manes.05G028500 Manes.05G029300 Manes.05G030800 Manes.05G039300 Manes.05G040100 Manes.05G043100 Manes.05G043700 Manes.05G043800 Manes.05G044600 Manes.05G048000 Manes.05G048200 Manes.05G049600 Manes.05G054600 Manes.05G054700 Manes.05G059000 Manes.05G064300 Manes.05G064900 Manes.05G067300 Manes.05G071200 Manes.05G072900 Manes.05G082600 Manes.05G086000 Manes.05G090400 Manes.05G090500
Manes.05G091400 Manes.05G093000 Manes.05G093600 Manes.05G094000 Manes.05G094300 Manes.05G101800 Manes.05G105100 Manes.05G106400 Manes.05G107000 Manes.05G107900 Manes.05G108300 Manes.05G108900 Manes.05G117600 Manes.05G123400 Manes.05G128600 Manes.05G129000 Manes.05G130000 Manes.05G131300 Manes.05G133600 Manes.05G134100 Manes.05G134400 Manes.05G136400 Manes.05G137900 Manes.05G140900 Manes.05G145000
Manes.05G148000 Manes.05G152700 Manes.05G154100 Manes.05G156800 Manes.05G157700 Manes.05G159000 Manes.05G161500 Manes.05G162100 Manes.05G170100 Manes.05G171800 Manes.05G176700 Manes.05G176800 Manes.05G188700 Manes.05G188800 Manes.05G189100 Manes.05G198100 Manes.05G201300 Manes.06G013600 Manes.06G022300 Manes.06G025200 Manes.06G025500 Manes.06G030900 Manes.06G031000 Manes.06G033600 Manes.06G038600
Manes.06G047100 Manes.06G047500 Manes.06G051300 Manes.06G051600 Manes.06G052400 Manes.06G055600 Manes.06G059700 Manes.06G065100 Manes.06G069700 Manes.06G076100 Manes.06G078900 Manes.06G079600 Manes.06G081200 Manes.06G082500 Manes.06G082600 Manes.06G086000 Manes.06G089800 Manes.06G096100 Manes.06G097600 Manes.06G102300 Manes.06G109800 Manes.06G112600 Manes.06G117500 Manes.06G120100 Manes.06G123700
Manes.06G126700 Manes.06G130400 Manes.06G133400 Manes.06G138900 Manes.06G146000 Manes.06G146300 Manes.06G153600 Manes.06G154200 Manes.06G166500 Manes.06G168800 Manes.06G172100 Manes.06G172700 Manes.06G174100 Manes.07G002200 Manes.07G012600 Manes.07G013000 Manes.07G018100 Manes.07G020100 Manes.07G024900 Manes.07G032600 Manes.07G049000 Manes.07G051700 Manes.07G054000 Manes.07G055600 Manes.07G061600
Manes.07G061700 Manes.07G064500 Manes.07G069600 Manes.07G072500 Manes.07G073400 Manes.07G077000 Manes.07G093700 Manes.07G094300 Manes.07G098000 Manes.07G099300 Manes.07G106300 Manes.07G109300 Manes.07G116500 Manes.07G117000 Manes.07G120100 Manes.07G121900 Manes.07G122100 Manes.07G122700 Manes.07G123200 Manes.07G126500 Manes.07G127000 Manes.07G128500 Manes.07G130900 Manes.07G133000 Manes.07G133400
Manes.07G133700 Manes.07G133900 Manes.07G135800 Manes.07G142300 Manes.08G002600 Manes.08G006700 Manes.08G007400 Manes.08G007500 Manes.08G008400 Manes.08G008700 Manes.08G010700 Manes.08G012100 Manes.08G018000 Manes.08G030500 Manes.08G034700 Manes.08G041000 Manes.08G041900 Manes.08G044900 Manes.08G051300 Manes.08G059400 Manes.08G064000 Manes.08G068300 Manes.08G079000 Manes.08G079100 Manes.08G079200
Manes.08G082200 Manes.08G085300 Manes.08G085700 Manes.08G087000 Manes.08G093400 Manes.08G096200 Manes.08G105900 Manes.08G107100 Manes.08G108200 Manes.08G108500 Manes.08G112300 Manes.08G120400 Manes.08G123800 Manes.08G127500 Manes.08G131600 Manes.08G132000 Manes.08G135000 Manes.08G140600 Manes.08G143400 Manes.08G147500 Manes.08G150100 Manes.08G151700 Manes.08G156300 Manes.08G156700 Manes.08G156800
Manes.08G162500 Manes.08G172200 Manes.09G005900 Manes.09G016600 Manes.09G017900 Manes.09G026200 Manes.09G035100 Manes.09G037100 Manes.09G048400 Manes.09G052200 Manes.09G054800 Manes.09G056500 Manes.09G056700 Manes.09G058400 Manes.09G059300 Manes.09G063900 Manes.09G064000 Manes.09G065700 Manes.09G067700 Manes.09G071800 Manes.09G080000 Manes.09G090000 Manes.09G090700 Manes.09G100900 Manes.09G101100
Manes.09G116200 Manes.09G116300 Manes.09G124800 Manes.09G126600 Manes.09G128700 Manes.09G133100 Manes.09G135400 Manes.09G137900 Manes.09G139300 Manes.09G140000 Manes.09G140700 Manes.09G141200 Manes.09G141600 Manes.09G147300 Manes.09G149800 Manes.09G150700 Manes.09G151900 Manes.09G159200 Manes.09G160200 Manes.09G161400 Manes.09G169900 Manes.09G173900 Manes.09G181000 Manes.09G183800 Manes.09G186000
Manes.09G189100 Manes.10G009500 Manes.10G010300 Manes.10G020400 Manes.10G020500 Manes.10G022200 Manes.10G024200 Manes.10G036100 Manes.10G036200 Manes.10G039500 Manes.10G052900 Manes.10G057900 Manes.10G060800 Manes.10G062700 Manes.10G067100 Manes.10G067800 Manes.10G074400 Manes.10G076300 Manes.10G077800 Manes.10G078700 Manes.10G080000 Manes.10G084300 Manes.10G089500 Manes.10G089600 Manes.10G090500
Manes.10G090700 Manes.10G095600 Manes.10G100500 Manes.10G100700 Manes.10G101200 Manes.10G105000 Manes.10G123200 Manes.10G130000 Manes.10G130800 Manes.10G131400 Manes.10G132900 Manes.10G136100 Manes.10G143900 Manes.10G144600 Manes.10G151700 Manes.11G006200 Manes.11G008700 Manes.11G012000 Manes.11G014900 Manes.11G016000 Manes.11G019100 Manes.11G019200 Manes.11G022900 Manes.11G026000 Manes.11G027800
Manes.11G034900 Manes.11G038600 Manes.11G049600 Manes.11G049800 Manes.11G053300 Manes.11G053800 Manes.11G055000 Manes.11G064400 Manes.11G075200 Manes.11G080500 Manes.11G081000 Manes.11G098500 Manes.11G108500 Manes.11G120300 Manes.11G121500 Manes.11G125000 Manes.11G131800 Manes.11G142500 Manes.11G142600 Manes.11G144900 Manes.11G148900 Manes.11G152700 Manes.11G155800 Manes.11G158200 Manes.11G162000
Manes.12G006900 Manes.12G007600 Manes.12G012800 Manes.12G013300 Manes.12G020800 Manes.12G022000 Manes.12G023000 Manes.12G023300 Manes.12G031300 Manes.12G033300 Manes.12G036200 Manes.12G038200 Manes.12G039000 Manes.12G039600 Manes.12G045400 Manes.12G051000 Manes.12G051100 Manes.12G052200 Manes.12G058300 Manes.12G060500 Manes.12G064100 Manes.12G065000 Manes.12G066300 Manes.12G066600 Manes.12G067000
Manes.12G069200 Manes.12G076500 Manes.12G078800 Manes.12G078900 Manes.12G082400 Manes.12G092700 Manes.12G101700 Manes.12G106900 Manes.12G108800 Manes.12G110100 Manes.12G110800 Manes.12G112800 Manes.12G113900 Manes.12G117300 Manes.12G119100 Manes.12G125500 Manes.12G137700 Manes.12G142200 Manes.12G155500 Manes.12G155600 Manes.12G155700 Manes.12G158200 Manes.13G003300 Manes.13G005300 Manes.13G005800
Manes.13G010100 Manes.13G015700 Manes.13G018600 Manes.13G020000 Manes.13G021900 Manes.13G023100 Manes.13G025100 Manes.13G027000 Manes.13G031100 Manes.13G031900 Manes.13G033000 Manes.13G033100 Manes.13G040400 Manes.13G040500 Manes.13G041000 Manes.13G042800 Manes.13G046000 Manes.13G047100 Manes.13G049300 Manes.13G050100 Manes.13G052300 Manes.13G053600 Manes.13G062500 Manes.13G065700 Manes.13G065900
Manes.13G067200 Manes.13G070100 Manes.13G087000 Manes.13G093000 Manes.13G094200 Manes.13G096500 Manes.13G105900 Manes.13G106800 Manes.13G112300 Manes.13G115700 Manes.13G120300 Manes.13G121100 Manes.13G130300 Manes.13G132200 Manes.13G138600 Manes.13G141500 Manes.13G142400 Manes.13G145400 Manes.13G145900 Manes.13G148600 Manes.13G148700 Manes.13G150500 Manes.13G152100 Manes.14G002300 Manes.14G002600
Manes.14G003700 Manes.14G010800 Manes.14G012900 Manes.14G016400 Manes.14G016500 Manes.14G019300 Manes.14G021100 Manes.14G026800 Manes.14G028200 Manes.14G030600 Manes.14G033600 Manes.14G043200 Manes.14G043600 Manes.14G046000 Manes.14G046400 Manes.14G052500 Manes.14G056200 Manes.14G056300 Manes.14G062200 Manes.14G066400 Manes.14G071700 Manes.14G072200 Manes.14G073000 Manes.14G073700 Manes.14G077600
Manes.14G079700 Manes.14G089300 Manes.14G089600 Manes.14G089900 Manes.14G092200 Manes.14G098000 Manes.14G106300 Manes.14G108000 Manes.14G112600 Manes.14G115600 Manes.14G116000 Manes.14G124200 Manes.14G126300 Manes.14G126500 Manes.14G126600 Manes.14G129500 Manes.14G138900 Manes.14G140100 Manes.14G149200 Manes.14G153000 Manes.14G157400 Manes.14G158000 Manes.15G002900 Manes.15G003200 Manes.15G013900
Manes.15G025100 Manes.15G025700 Manes.15G026800 Manes.15G031500 Manes.15G032500 Manes.15G034600 Manes.15G034800 Manes.15G038100 Manes.15G040500 Manes.15G041300 Manes.15G050800 Manes.15G063200 Manes.15G069000 Manes.15G081400 Manes.15G082600 Manes.15G082900 Manes.15G085000 Manes.15G090700 Manes.15G092200 Manes.15G092400 Manes.15G095500 Manes.15G099000 Manes.15G112900 Manes.15G113900 Manes.15G114100
Manes.15G116500 Manes.15G117300 Manes.15G120700 Manes.15G122100 Manes.15G127200 Manes.15G131100 Manes.15G137100 Manes.15G144100 Manes.15G150200 Manes.15G154000 Manes.15G158900 Manes.15G160600 Manes.15G163500 Manes.15G169600 Manes.15G171800 Manes.15G188400 Manes.15G190700 Manes.16G004500 Manes.16G007700 Manes.16G010300 Manes.16G019200 Manes.16G019500 Manes.16G023400 Manes.16G023800 Manes.16G028100
Manes.16G028700 Manes.16G034500 Manes.16G034700 Manes.16G036900 Manes.16G037300 Manes.16G037800 Manes.16G038300 Manes.16G042600 Manes.16G045000 Manes.16G049200 Manes.16G052100 Manes.16G056800 Manes.16G057700 Manes.16G064900 Manes.16G068600 Manes.16G069800 Manes.16G082300 Manes.16G087600 Manes.16G091700 Manes.16G111300 Manes.16G113200 Manes.16G118400 Manes.16G124200 Manes.16G126200 Manes.16G126300
Manes.16G132000 Manes.16G133900 Manes.17G010200 Manes.17G014700 Manes.17G020800 Manes.17G025900 Manes.17G029000 Manes.17G030200 Manes.17G032900 Manes.17G038000 Manes.17G041900 Manes.17G045800 Manes.17G048800 Manes.17G056900 Manes.17G058900 Manes.17G062700 Manes.17G064700 Manes.17G070700 Manes.17G076200 Manes.17G084400 Manes.17G090000 Manes.17G098600 Manes.17G104800 Manes.17G112800 Manes.17G118100
Manes.17G118300 Manes.17G121900 Manes.18G001500 Manes.18G004700 Manes.18G005200 Manes.18G006200 Manes.18G006600 Manes.18G012300 Manes.18G015200 Manes.18G015300 Manes.18G015400 Manes.18G015700 Manes.18G017500 Manes.18G029500 Manes.18G034500 Manes.18G036700 Manes.18G038000 Manes.18G038100 Manes.18G047400 Manes.18G050400 Manes.18G052300 Manes.18G055200 Manes.18G066900 Manes.18G072600 Manes.18G073400
Manes.18G074500 Manes.18G074700 Manes.18G075100 Manes.18G075200 Manes.18G081400 Manes.18G086300 Manes.18G087400 Manes.18G087500 Manes.18G088800 Manes.18G090300 Manes.18G090800 Manes.18G091300 Manes.18G095000 Manes.18G095600 Manes.18G099000 Manes.18G099600 Manes.18G100800 Manes.18G115600 Manes.18G123600 Manes.18G142500 Manes.18G145300 Manes.S010700 Manes.S013900 Manes.S017200 Manes.S020800
Manes.S022500 Manes.S034000 Manes.S036400 Manes.S036900 Manes.S038500 Manes.S044600 Manes.S046300 Manes.S050700 Manes.S051000 Manes.S059100 Manes.S069400 Manes.S071700 Manes.S077300 Manes.S079700 Manes.S084900 Manes.S091300 Manes.S092500 Manes.S100200 Manes.S100700
